L-citrulline biosynthesis in Ascophyllum nodosum
Subsystem of 16bestgem Ascophyllum nodosum MALE, a genome-scale metabolic model of Ascophyllum nodosum. It holds 7 reactions and 13 genes.

1. L-Arginine amidinohydrolase
   H2O + L-arginine <=> urea + L-ornithine  (cytosol)
   Genes: (A_nodosum_M_contig51_36_1) or (A_nodosum_M_contig315_17_2) or (A_nodosum_M_contig497_11_2) or (A_nodosum_M_contig16_56_1) or (A_nodosum_M_contig185_16_3)

2. Carbamoyl-phosphate:L-ornithine carbamoyltransferase
   L-ornithine + carbamoyl phosphate <=> H+ + L-citrulline + phosphate  (cytosol)
   Genes: (A_nodosum_M_contig5456_1_4 and A_nodosum_M_contig1424_1_4) or (A_nodosum_M_contig68_108_1) or (A_nodosum_M_contig5456_1_4)

3. Ornithine--oxo-glutarate aminotransferase
   L-ornithine + 2-oxoglutarate <=> L-glutamate + L-glutamate-5-semialdehyde  (cytosol)
   Genes: (A_nodosum_M_contig12_40_1) or (A_nodosum_M_contig2626_1_5)

4. ATP:L-glutamate 5-phosphotransferase
   L-glutamate + ATP => γ-L-glutamyl 5-phosphate + ADP  (cytosol)
   Genes: (A_nodosum_M_contig5837_1_2) or (A_nodosum_M_contig268_19_3)

5. L-Glutamate-5-semialdehyde:NADP+ 5-oxidoreductase (phosphorylationg)
   γ-L-glutamyl 5-phosphate + NADPH + H+ => L-glutamate-5-semialdehyde + phosphate + NADP+  (cytosol)
   Genes: A_nodosum_M_contig268_19_3

6. L-glutamate 5-semialdehyde dehydratase (spontaneous)
   H+ + H2O + (S)-1-pyrroline-5-carboxylate <=> L-glutamate-5-semialdehyde  (cytosol)

7. RXN-14903
   an electron-transfer quinone + L-proline => an electron-transfer quinol + H+ + (S)-1-pyrroline-5-carboxylate  (cytosol)
   Genes: A_nodosum_M_contig216_17_1